Sphingolipid metabolism in Gymnodraco acuticeps

Class: Lipid metabolism. Proteins placed by automatic annotation (unreviewed entries).

Member: sphingomyelin phosphodiesterase (EC 3.1.4.12). Genes: smpd3 (A0A6P8SN40)
  a sphingomyelin + H2O = phosphocholine + an N-acylsphing-4-enine + H(+) [RHEA:19253]
  an N-(acyl)-sphingosylphosphocholine + H2O = an N-acyl-sphingoid base + phosphocholine + H(+) [RHEA:45300]
  1-O-octadecyl-sn-glycero-3-phosphocholine + H2O = 1-O-octadecyl-sn-glycerol + phosphocholine + H(+) [RHEA:39923]
  a sphingosylphosphocholine + H2O = a sphingoid base + phosphocholine + H(+) [RHEA:45296]
  1-hexadecanoyl-sn-glycero-3-phosphocholine + H2O = 1-hexadecanoyl-sn-glycerol + phosphocholine + H(+) [RHEA:41119]
  N-(hexadecanoyl)-sphing-4-enine-1-phosphocholine + H2O = N-hexadecanoylsphing-4-enine + phosphocholine + H(+) [RHEA:45644]
  N-(15Z-tetracosenoyl)sphing-4-enine-1-phosphocholine + H2O = N-(15Z-tetracosenoyl)-sphing-4-enine + phosphocholine + H(+) [RHEA:45320]
  N-(tetracosanoyl)-sphing-4-enine-1-phosphocholine + H2O = N-tetracosanoyl-sphing-4-enine + phosphocholine + H(+) [RHEA:45324]
Member: sphingomyelin phosphodiesterase (EC 3.1.4.12). Genes: smpd5 (A0A6P8VBK3)
  a sphingomyelin + H2O = phosphocholine + an N-acylsphing-4-enine + H(+) [RHEA:19253]
  N-(hexadecanoyl)-sphing-4-enine-1-phosphocholine + H2O = N-hexadecanoylsphing-4-enine + phosphocholine + H(+) [RHEA:45644]
Member: ceramidase (EC 3.5.1.23). Genes: acer2 (A0A6P8T663), acer1 (A0A6P8UHG5), acer3 (A0A6P8VAK1)
  an N-acylsphing-4-enine + H2O = sphing-4-enine + a fatty acid [RHEA:20856]
  N-(9Z-octadecenoyl)-sphing-4-enine + H2O = sphing-4-enine + (9Z)-octadecenoate [RHEA:41299]
  an N-acylsphinganine + H2O = sphinganine + a fatty acid [RHEA:33551]
Member. Genes: LOC117532698 (A0A6P8SN25), cers1 (A0A6P8TC49), cers5 (A0A6P8TCP4), LOC117540761 (A0A6P8THK6), cers2b (A0A6P8TIQ6), cers6 (A0A6P8TP92), cers2a (A0A6P8U5G0), cers3a (A0A6P8UN87), LOC117547208 (A0A6P8UNQ0), cers3b (A0A6P8VVG1)
  sphinganine + octadecanoyl-CoA = N-(octadecanoyl)-sphinganine + CoA + H(+) [RHEA:36547]
Member. Genes: ugcg (A0A6P8VQ74)
  UDP-alpha-D-xylose + an N-acylsphing-4-enine = a beta-D-xylosyl-(1<->1')-N-acylsphing-4-enine + UDP + H(+) [RHEA:70243]
  N-(9Z-octadecenoyl)-sphing-4-enine + UDP-alpha-D-xylose = beta-D-xylosyl-(1<->1')-N-(9Z-octadecenoyl)-sphing-4-enine + UDP + H(+) [RHEA:70247]
Other members. Genes: sptssa (A0A6P8V926), sptssb (A0A6P8VGA6)
